Nup54
Organism: Mus musculus (translated from human by orthology)
Identifier: Q8BTS4
Protein name: Nuclear pore complex protein Nup54

Regulation collected from pathway and interaction resources:
1. Binding partners, no direction known: Ap2b1 [HPRD, HuRI, SPIKE; PMID 16189514]; Apc [SPIKE; PMID 20936779]; Ccdc85b [HPRD, SPIKE; PMID 16189514]; Exoc1 [HINT, HuRI, IntAct; PMID 33961781, 31413325, 32296183]; Hgs [HuRI, IntAct; PMID 25416956, 31515488, 32296183]; Homer1 [HINT, HuRI, IntAct; PMID 33961781, 32296183]; Nup58 [HINT, HuRI, IntAct; PMID 26316600, 26496610, 27081072, 33961781, 34646014, 35679397, 25416956, 30021884, 31515488, 32296183, 32814053]; Nup62 [BioGRID, HINT, HPRD, HuRI, IntAct, Lit-BM-17, SPIKE; PMID 8045926, 27081072, 27194810, 33961781, 34646014, 35679397, 16189514, 21516116, 25416956, 31515488, 32296183]; Nutf2 [HINT, HPRD, HuRI; PMID 8707840]; Ran [HINT, IntAct; PMID 35271311, 32814053]